# Redox homeostasis > tocopherol biosynthesis > MPBQ-methyltransferase (VTE3)

Organism: Davidia involucrata
Source: MapMan bin assignment (PLAZA 5.0)

Genes assigned to this bin (3):
- Dinv22494
- Dinv32876
- Dinv44596

Identifier: 10.6.4
Parent bin: Redox homeostasis > tocopherol biosynthesis
